One subsystem of AGORA2 Salmonella enterica subsp enterica serovar Agona str 01 O 05, a genome-scale metabolic model of Salmonella enterica subsp enterica serovar Agona str 01 O 05, version 2.01: 12 reactions and 20 genes.

- S-Alkyl-L-cysteine S-oxide ⇌ 2-aminoacrylic acid + Alkyl sulfenate in the cytosol. S-Alkyl-L-cysteine S-oxide alkyl-sulfenate-lyase, encoded by WP_000130270.1 or SA01_RS23905.
- 2 Aryl thiol + Hydroperoxide ⇌ H2O + alcohol + Oxidized thiol-containing reductant (R-S-S-R) in the cytosol. thiol-containing-reductant:hydroperoxide oxidoreductase, encoded by WP_001068686.1 or WP_000152297.1.
- Acetoacetate + Coenzyme M + NADP+ ⇌ CO2 + NADPH + 2-(2-Oxopropylthio)ethanesulfonate in the cytosol. 2-mercaptoethanesulfonate,acetoacetate:NADP+ oxidoreductase, encoded by WP_000537407.1.
- H2O + S-Methyl-3-phospho-1-thio-D-glycerate ⇌ H+ + S-Methyl-1-thio-D-glycerate + phosphate in the cytosol. S-Methyl-3-phospho-1-thio-D-glycerate phosphohydrolase, encoded by WP_000359652.1 or SA01_RS27970.
- phosphate + Sulfoacetaldehyde → Acetyl phosphate + H+ + Sulfite in the cytosol. Sulfoacetaldehyde acetyltransferase (EC 2.3.3.15), encoded by WP_000132749.1 or SA01_RS16850.
- 3 H2O + Hydrogen sulfide + 3 NADP+ ⇌ 5 H+ + 3 NADPH + Sulfite in the cytosol. sulfite reductase (NADPH2) (EC 1.8.2.2), encoded by SA01_RS07625 and SA01_RS07630.
- hydrogen cyanide + thiosulfate(2-) ⇌ H+ + Sulfite + thiocyanate in the cytosol. Thiosulfate Sulfurtransferase (EC 2.8.1.1), encoded by SA01_RS10260.
- 2 Reduced glutathione + thiosulfate(2-) ⇌ Oxidized glutathione + Hydrogen sulfide + Sulfite in the cytosol. Thiosulfate thiol sulfurtransferase, encoded by WP_000143862.1.
- ATP + GTP + H2O + sulfate → 5-adenylyl sulfate(2-) + GDP + phosphate + Diphosphate in the cytosol. Sulfate adenyltransferase (EC 2.7.7.4), encoded by SA01_RS07560 and (SA01_RS07565 or WP_000372384.1).
- alpha-D-Glucosyl-1,6-alpha-D-glucosyl-1,6-alpha-D-glucosyl-1,3-1-O- alkyl-2-O-acylglycerol + Phosphoadenosine phosphosulfate ⇌ 6-Sulfo-alpha-D-glucosyl-1,6-alpha-D-glucosyl-1,6-alpha-D-glucosyl- 1,3-1-O-alkyl-2-O-acylglycerol + H+ + adenosine 3,5-bismonophosphate(4-) in the cytosol. 3-Phosphoadenylylsulfate:triglucosyl-1-O-alkyl-2-O-acylglycerol 6-sulfotransferase, encoded by WP_000899638.1 or WP_000460265.1.
- H2O + Phosphoadenosine phosphosulfate + Reduced thioredoxin → AMP + 2 H+ + phosphate + Sulfite + Oxidized thioredoxin in the cytosol. AMP,sulfite:thioredoxin-disulfide oxidoreductase(adenosine-5-phosphosulfate-forming) (EC 1.8.4.10), encoded by unknown gene and SA01_RS07620.
- H+ + NADPH + Oxidized thioredoxin ⇌ NADP+ + Reduced thioredoxin in the cytosol. Thioredoxin reductase (EC 1.8.1.9), encoded by SA01_RS26635.

Subsystem: Sulfur metabolism